# Valine, leucine and isoleucine biosynthesis - Shewanella spartinae
KEGG pathway sspa00290
Organism: Shewanella spartinae (Prokaryotes > Bacteria > other Gammaproteobacteria > Shewanella)
Derived from the reference map by orthology, which does not show that the pathway is active here.
Class: Metabolism > Amino acid metabolism

Valine/isoleucine biosynthesis, pyruvate => valine / 2-oxobutanoate => isoleucine (module M00019, complete in this genome)
1. Pyruvate => (S)-2-Acetolactate. (S)-2-Acetolactate + CO2 <=> 2 Pyruvate (R00226, EC 2.2.1.6). Catalysed by acetolactate synthase I/II/III large subunit: ilvG (K0I31_01460), K0I31_09150; acetolactate synthase I/III small subunit: ilvN (K0I31_09145); acetolactate synthase II small subunit: ilvM (K0I31_01465).
2. (S)-2-Acetolactate <=> 3-Hydroxy-3-methyl-2-oxobutanoic acid (R05071, EC 1.1.1.86). Catalysed by ketol-acid reductoisomerase: ilvC (K0I31_01455).
3. 3-Hydroxy-3-methyl-2-oxobutanoic acid <=> (R)-2,3-Dihydroxy-3-methylbutanoate. (R)-2,3-Dihydroxy-3-methylbutanoate + NADP+ <=> 3-Hydroxy-3-methyl-2-oxobutanoic acid + NADPH + H+ (R04440, EC 1.1.1.86). Catalysed by ketol-acid reductoisomerase: ilvC.
Alternative to steps 2-3: (S)-2-Acetolactate => (R)-2,3-Dihydroxy-3-methylbutanoate. (R)-2,3-Dihydroxy-3-methylbutanoate + NADP+ <=> (S)-2-Acetolactate + NADPH + H+ (R04439, EC 1.1.1.86). Catalysed by ketol-acid reductoisomerase: ilvC.
4. (R)-2,3-Dihydroxy-3-methylbutanoate => 3-Methyl-2-oxobutanoic acid. (R)-2,3-Dihydroxy-3-methylbutanoate <=> 3-Methyl-2-oxobutanoic acid + H2O (R04441, EC 4.2.1.9). Catalysed by dihydroxy-acid dehydratase: ilvD (K0I31_01475).
5. 3-Methyl-2-oxobutanoic acid => L-Valine. L-Valine + 2-Oxoglutarate <=> 3-Methyl-2-oxobutanoic acid + L-Glutamate (R01214, EC 2.6.1.42). Catalysed by branched-chain amino acid aminotransferase: K0I31_01405, K0I31_01470.
6. New starting compound: 2-Oxobutanoate => (S)-2-Aceto-2-hydroxybutanoate. Pyruvate + 2-Oxobutanoate <=> (S)-2-Aceto-2-hydroxybutanoate + CO2 (R08648, EC 2.2.1.6). Catalysed by acetolactate synthase I/II/III large subunit: ilvG, K0I31_09150; acetolactate synthase I/III small subunit: ilvN; acetolactate synthase II small subunit: ilvM.
7. (S)-2-Aceto-2-hydroxybutanoate <=> (R)-3-Hydroxy-3-methyl-2-oxopentanoate (R05069, EC 1.1.1.86). Catalysed by ketol-acid reductoisomerase: ilvC.
8. (R)-3-Hydroxy-3-methyl-2-oxopentanoate <=> (R)-2,3-Dihydroxy-3-methylpentanoate. (R)-2,3-Dihydroxy-3-methylpentanoate + NADP+ <=> (R)-3-Hydroxy-3-methyl-2-oxopentanoate + NADPH + H+ (R05068, EC 1.1.1.86). Catalysed by ketol-acid reductoisomerase: ilvC.
9. (R)-2,3-Dihydroxy-3-methylpentanoate => (S)-3-Methyl-2-oxopentanoic acid. (R)-2,3-Dihydroxy-3-methylpentanoate <=> (S)-3-Methyl-2-oxopentanoic acid + H2O (R05070, EC 4.2.1.9). Catalysed by dihydroxy-acid dehydratase: ilvD.
10. (S)-3-Methyl-2-oxopentanoic acid => L-Isoleucine. L-Isoleucine + 2-Oxoglutarate <=> (S)-3-Methyl-2-oxopentanoic acid + L-Glutamate (R02199, EC 2.6.1.42). Catalysed by branched-chain amino acid aminotransferase: K0I31_01405, K0I31_01470.

Leucine biosynthesis, 2-oxoisovalerate => 2-oxoisocaproate (module M00432, complete in this genome)
1. 3-Methyl-2-oxobutanoic acid + Acetyl-CoA => alpha-Isopropylmalate. alpha-Isopropylmalate + CoA <=> Acetyl-CoA + 3-Methyl-2-oxobutanoic acid + H2O (R01213, EC 2.3.3.13). Catalysed by 2-isopropylmalate synthase: leuA (K0I31_17995).
2. alpha-Isopropylmalate <=> (2R,3S)-3-Isopropylmalate. alpha-Isopropylmalate <=> 2-Isopropylmaleate + H2O (R03968, EC 4.2.1.33). Catalysed by 3-isopropylmalate/(R)-2-methylmalate dehydratase large subunit: leuC (K0I31_17985); 3-isopropylmalate/(R)-2-methylmalate dehydratase small subunit: leuD (K0I31_17980). Then: (2R,3S)-3-Isopropylmalate <=> 2-Isopropylmaleate + H2O (R04001, EC 4.2.1.33). Catalysed by 3-isopropylmalate/(R)-2-methylmalate dehydratase large subunit: leuC; 3-isopropylmalate/(R)-2-methylmalate dehydratase small subunit: leuD.
3. (2R,3S)-3-Isopropylmalate => 4-Methyl-2-oxopentanoate. (2R,3S)-3-Isopropylmalate + NAD+ <=> (2S)-2-Isopropyl-3-oxosuccinate + NADH + H+ (R04426, EC 1.1.1.85). Catalysed by 3-isopropylmalate dehydrogenase: leuB (K0I31_17990). Then: 4-Methyl-2-oxopentanoate + CO2 <=> (2S)-2-Isopropyl-3-oxosuccinate (R01652). Non-enzymatic.

Isoleucine biosynthesis, pyruvate => 2-oxobutanoate (module M00535, partly present)
1. Pyruvate => (R)-2-Methylmalate. Reaction R07399. No gene is listed for this step.
2. (R)-2-Methylmalate => 2-Methylmaleate. (R)-2-Methylmalate <=> 2-Methylmaleate + H2O (R03896, EC 4.2.1.35). Catalysed by 3-isopropylmalate/(R)-2-methylmalate dehydratase large subunit: leuC; 3-isopropylmalate/(R)-2-methylmalate dehydratase small subunit: leuD.
3. 2-Methylmaleate => D-erythro-3-Methylmalate. 2-Methylmaleate + H2O <=> D-erythro-3-Methylmalate (R03898, EC 4.2.1.35). Catalysed by 3-isopropylmalate/(R)-2-methylmalate dehydratase large subunit: leuC; 3-isopropylmalate/(R)-2-methylmalate dehydratase small subunit: leuD.
4. D-erythro-3-Methylmalate => 2-Oxobutanoate. 2-Oxobutanoate + CO2 + NADH + H+ <=> D-erythro-3-Methylmalate + NAD+ (R00994, EC 1.1.1.85). Catalysed by 3-isopropylmalate dehydrogenase: leuB.

Further reactions
L-Threonine => 2-Oxobutanoate. L-Threonine <=> 2-Oxobutanoate + Ammonia (R00996, EC 4.3.1.19). Catalysed by threonine dehydratase: ilvA (K0I31_01480).
3-Methyl-2-oxobutanoic acid <=> L-Valine. L-Valine + Pyruvate <=> 3-Methyl-2-oxobutanoic acid + L-Alanine (R01215, EC 2.6.1.66). Catalysed by alanine-synthesizing transaminase: K0I31_09885.
3-Methyl-2-oxobutanoic acid => L-Valine. L-Valine + H2O + NAD+ <=> 3-Methyl-2-oxobutanoic acid + Ammonia + NADH + H+ (R01434, EC 1.4.1.9). Catalysed by leucine dehydrogenase: K0I31_08075.
(S)-3-Methyl-2-oxopentanoic acid => L-Isoleucine. L-Isoleucine + NAD+ + H2O <=> (S)-3-Methyl-2-oxopentanoic acid + Ammonia + NADH + H+ (R02196, EC 1.4.1.9). Catalysed by leucine dehydrogenase: K0I31_08075.
L-Leucine <=> 4-Methyl-2-oxopentanoate. L-Leucine + H2O + NAD+ <=> 4-Methyl-2-oxopentanoate + Ammonia + NADH + H+ (R01088, EC 1.4.1.9). Catalysed by leucine dehydrogenase: K0I31_08075.
L-Leucine <=> 4-Methyl-2-oxopentanoate. L-Leucine + 2-Oxoglutarate <=> 4-Methyl-2-oxopentanoate + L-Glutamate (R01090, EC 2.6.1.42). Catalysed by branched-chain amino acid aminotransferase: K0I31_01405, K0I31_01470.

Modules complete in this genome
Valine/isoleucine biosynthesis, pyruvate => valine / 2-oxobutanoate => isoleucine (M00019)
Isoleucine biosynthesis, threonine => 2-oxobutanoate => isoleucine (M00570)
Leucine biosynthesis, 2-oxoisovalerate => 2-oxoisocaproate (M00432)
